A KEGG organism pathway
Organism: Tahibacter amnicola (Prokaryotes > Bacteria > other Gammaproteobacteria > Tahibacter)
Projected from a reference pathway through KEGG orthologs, so not all of it need apply to this organism.

## Reactions
  UDP-alpha-D-galactose <=> UDP-glucose. UDP-glucose <=> UDP-alpha-D-galactose (R00291, EC 5.1.3.2). Catalysed by UDP-glucose 4-epimerase: galE (N4264_16535).
  D-Tagatose 6-phosphate <=> D-Tagatose 1,6-bisphosphate. D-Tagatose 6-phosphate + ATP <=> D-Tagatose 1,6-bisphosphate + ADP (R03236, EC 2.7.1.11). Catalysed by ATP-dependent phosphofructokinase / diphosphate-dependent phosphofructokinase: N4264_05130.
  D-Tagatose 1,6-bisphosphate <=> Glycerone phosphate + D-Glyceraldehyde 3-phosphate (R01069, EC 4.1.2.40). Catalysed by D-tagatose-1,6-bisphosphate aldolase subunit GatZ/KbaZ: N4264_13310.
  alpha-D-Glucose <=> alpha-D-Glucose 6-phosphate. ATP + alpha-D-Glucose <=> ADP + alpha-D-Glucose 6-phosphate (R01786, EC 2.7.1.2). Catalysed by glucokinase: glk (N4264_00230), glk (N4264_04810).
  Sucrose => D-Glucose + D-Fructose. Sucrose + H2O <=> D-Fructose + D-Glucose (R00801, EC 3.2.1.20). Catalysed by alpha-glucosidase: N4264_00260.
  D-Glucose 1-phosphate <=> UDP-glucose. UTP + D-Glucose 1-phosphate <=> Diphosphate + UDP-glucose (R00289, EC 2.7.7.9). Catalysed by UTP--glucose-1-phosphate uridylyltransferase: galU (N4264_17955).
  D-Glucose 1-phosphate <=> alpha-D-Glucose 6-phosphate (R00959, EC 5.4.2.2). Catalysed by phosphomannomutase / phosphoglucomutase: N4264_00965.
  D-Galactosamine 6-phosphate => D-Tagatose 6-phosphate. D-Galactosamine 6-phosphate + H2O <=> D-Tagatose 6-phosphate + Ammonia (R08365, EC 3.5.99.-). Catalysed by D-galactosamine 6-phosphate deaminase/isomerase: N4264_13300.

This pathway is Galactose metabolism - Tahibacter amnicola.
KEGG pathway tamn00052
Class: Metabolism > Carbohydrate metabolism
